Path2Models BMID000000141255: Pentose phosphate pathway
Organism: Xenopus tropicalis
21 reactions and 26 genes.
The model assigns no subsystems; reactions are grouped by the KEGG pathway of their KEGG reaction, so a group may be only a fragment of its pathway. Arrows are two-way because the pipeline did not curate directions.

1. D-fructose-1,6-bisphosphate D-glyceraldehyde-3-phosphate-lyase (glycerone-phosphate-forming) (MNXR2184_i), EC 4.1.2.13
   D-fructofuranose 1,6-bisphosphate(4-) ⇌ D-glyceraldehyde 3-phosphate + glycerone phosphate  (intracellular)
   Genes: aldob or aldoc or aldoa

2. 2-deoxy-D-ribose-5-phosphate acetaldehyde-lyase (D-glyceraldehyde-3-phosphate-forming) (MNXR1794_i), EC 4.1.2.4
   D-glyceraldehyde 3-phosphate + acetaldehyde ⇌ 2-deoxy-D-ribofuranose 5-phosphate(2-)  (intracellular)
   Genes: dera

3. R02750 (MNXR34453_i), EC 2.7.1.15
   H(+) + 2-deoxy-D-ribofuranose 5-phosphate(2-) + ADP ⇌ ATP + Deoxyribose  (intracellular)
   Genes: 100491526 or rbks

4. 2-deoxy-D-ribose 1-phosphate 1,5-phosphomutase (MNXR4396_i), EC 5.4.2.7
   2-deoxy-alpha-D-ribose 1-phosphate(2-) ⇌ 2-deoxy-D-ribofuranose 5-phosphate(2-)  (intracellular)
   Genes: pgm2

5. Sedoheptulose-7-phosphate:D-glyceraldehyde-3-phosphate glycolaldehyde transferase (MNXR56324_i), EC 2.2.1.1
   sedoheptulose 7-phosphate(2-) + D-glyceraldehyde 3-phosphate ⇌ D-xylulose 5-phosphate(2-) + D-ribose 5-phosphate  (intracellular)
   Genes: tktl2 or tkt

6. ATP:D-ribose-5-phosphate diphosphotransferase (MNXR55861_i), EC 2.7.6.1
   H(+) + AMP + 5-phosphoribosyl diphosphate ⇌ ATP + D-ribose 5-phosphate  (intracellular)
   Genes: prps1 or prps2

7. D-Ribose 1,5-phosphomutase (MNXR55844_i), EC 5.4.2.2, 5.4.2.7
   alpha-D-ribose 1-phosphate(2-) ⇌ D-ribose 5-phosphate  (intracellular)
   Genes: pgm2 or pgm1

8. ATP:D-ribose 5-phosphotransferase (MNXR57089_i), EC 2.7.1.15
   H(+) + ADP + D-ribose 5-phosphate ⇌ ATP + beta-D-ribose  (intracellular)
   Genes: 100491526 or rbks

9. D-ribose-5-phosphate aldose-ketose-isomerase (MNXR55894_i), EC 5.3.1.20, 5.3.1.6
   D-ribulose 5-phosphate(2-) ⇌ D-ribose 5-phosphate  (intracellular)
   Genes: rpia

10. D-Ribulose-5-phosphate 3-epimerase (MNXR4653_i), EC 5.1.3.1
   D-xylulose 5-phosphate(2-) ⇌ D-ribulose 5-phosphate(2-)  (intracellular)
   Genes: rpe

11. 6-phospho-D-gluconate:NADP+ 2-oxidoreductase (decarboxylating) (MNXR2793_i), EC 1.1.1.-, 1.1.1.44
   CO(2) + D-ribulose 5-phosphate(2-) + NADPH ⇌ 6-phosphonatooxy-D-gluconate + NADP(+)  (intracellular)
   Genes: pgd

12. 6-Phospho-D-glucono-1,5-lactone lactonohydrolase (MNXR4190_i), EC 3.1.1.31
   H2O + 6-O-phosphono-D-glucono-1,5-lactone ⇌ H(+) + 6-phosphonatooxy-D-gluconate  (intracellular)
   Genes: pgls or h6pd

13. D-glucose-6-phosphate:NADP+ 1-oxidoreductase (MNXR2456_i), EC 1.1.1.49
   H(+) + 6-O-phosphono-D-glucono-1,5-lactone + NADPH ⇌ NADP(+) + beta-D-glucose 6-phosphate(2-)  (intracellular)
   Genes: g6pd or h6pd

14. alpha-D-Glucose 6-phosphate ketol-isomerase (MNXR6501_i), EC 5.1.3.15, 5.3.1.9
   alpha-D-glucose 6-phosphate(2-) ⇌ beta-D-glucose 6-phosphate(2-)  (intracellular)
   Genes: gpi

15. D-Fructose 6-phosphate:D-glyceraldehyde-3-phosphate glycolaldehyde transferase (MNXR35646_i), EC 2.2.1.1
   D-xylulose 5-phosphate(2-) + D-erythrose 4-phosphate(2-) ⇌ D-glyceraldehyde 3-phosphate + beta-D-fructofuranose 6-phosphate(2-)  (intracellular)
   Genes: tktl2 or tkt

16. sedoheptulose-7-phosphate:D-glyceraldehyde-3-phosphate glyceronetransferase (MNXR35645_i), EC 2.2.1.2
   D-erythrose 4-phosphate(2-) + beta-D-fructofuranose 6-phosphate(2-) ⇌ sedoheptulose 7-phosphate(2-) + D-glyceraldehyde 3-phosphate  (intracellular)
   Genes: taldo1

17. ATP:D-fructose-6-phosphate 1-phosphotransferase (MNXR39694_i), EC 2.7.1.11
   H(+) + D-fructofuranose 1,6-bisphosphate(4-) + ADP ⇌ ATP + beta-D-fructofuranose 6-phosphate(2-)  (intracellular)
   Genes: pfkm or pfkp or fbp1l or fbp1 or fbp2

18. D-Fructose-1,6-bisphosphate 1-phosphohydrolase (MNXR39683_i), EC 3.1.3.11
   H2O + D-fructofuranose 1,6-bisphosphate(4-) ⇌ beta-D-fructofuranose 6-phosphate(2-) + phosphate  (intracellular)
   Genes: fbp1l or fbp1 or fbp2 or pfkm or pfkp

19. alpha-D-Glucose 6-phosphate ketol-isomerase (MNXR35757_i), EC 5.3.1.9
   beta-D-fructofuranose 6-phosphate(2-) ⇌ alpha-D-glucose 6-phosphate(2-)  (intracellular)
   Genes: gpi

20. ADP:D-fructose-6-phosphate 1-phosphotransferase (MNXR39702_i), EC 2.7.1.146
   H(+) + AMP + D-fructofuranose 1,6-bisphosphate(4-) ⇌ ADP + beta-D-fructofuranose 6-phosphate(2-)  (intracellular)
   Genes: pfkm or fbp1l or fbp1 or pfkp or fbp2

21. D-Glucono-1,5-lactone lactonohydrolase (MNXR5689_i), EC 3.1.1.17
   H2O + D-glucono-1,5-lactone ⇌ H(+) + D-gluconate  (intracellular)
   Genes: rgn

Genes: aldob, aldoc, aldoa, pfkm, pfkp, fbp1l, fbp1, fbp2, gpi, 100491526, rbks, pgm2, dera, prps1, prps2, pgm1, tktl2, tkt, rpia, rpe, pgd, pgls, h6pd, g6pd, rgn, taldo1